L-lysine degradation via saccharopine pathway in Lonchura striata

Class: Amino-acid degradation. Proteins placed by automatic annotation (unreviewed entries).

Sub-pathway: glutaryl-CoA from L-lysine
Step 1 of 6: saccharopine dehydrogenase (NAD(+), L-glutamate-forming) (EC 1.5.1.9); saccharopine dehydrogenase (NADP(+), L-lysine-forming) (EC 1.5.1.8). Genes: AASS (RLOC_00014598, A0A218V085)
  L-saccharopine + NAD(+) + H2O = (S)-2-amino-6-oxohexanoate + L-glutamate + NADH + H(+) [RHEA:24520]
  L-saccharopine + NADP(+) + H2O = L-lysine + 2-oxoglutarate + NADPH + H(+) [RHEA:19373]

Not placed at a step:
Other members. Genes: DLST (RLOC_00011063, A0A218VE46)
